L-arginine degradation via AST pathway in Pandoraea eparura

Class: Amino-acid degradation. Proteins placed by automatic annotation (unreviewed entries).

Sub-pathway: L-glutamate and succinate from L-arginine
Step 2 of 5: N-succinylarginine dihydrolase (EC 3.5.3.23). Genes: astB (PEP31012_01653, A0A5E4TZD3)
  N(2)-succinyl-L-arginine + 2 H2O + 2 H(+) = N(2)-succinyl-L-ornithine + 2 NH4(+) + CO2 [RHEA:19533]
Step 4 of 5: succinylglutamate-semialdehyde dehydrogenase (EC 1.2.1.71). Genes: astD (PEP31012_01654, A0A5E4TW65)
  N-succinyl-L-glutamate 5-semialdehyde + NAD(+) + H2O = N-succinyl-L-glutamate + NADH + 2 H(+) [RHEA:10812]
Step 5 of 5: succinylglutamate desuccinylase (EC 3.5.1.96). Genes: astE (PEP31012_01655, A0A5E4TW74)
  N-succinyl-L-glutamate + H2O = L-glutamate + succinate [RHEA:15169]
